Streptomycin biosynthesis - Paramixta manurensis
KEGG pathway pmak00521
Organism: Paramixta manurensis (Prokaryotes > Bacteria > Enterobacteria > Paramixta)
Derived from the reference map by orthology, which does not show that the pathway is active here.
Class: Metabolism > Biosynthesis of other secondary metabolites

dTDP-L-Rha biosynthesis, Glc-1P => dTDP-L-Rha (module M00793, partly present):
1. D-Glucose 1-phosphate => dTDP-glucose. dTTP + D-Glucose 1-phosphate <=> Diphosphate + dTDP-glucose (R02328, EC 2.7.7.24). Catalysed by glucose-1-phosphate thymidylyltransferase: PMPD1_4264.
2. dTDP-glucose => dTDP-4-oxo-6-deoxy-D-glucose. dTDP-glucose <=> dTDP-4-oxo-6-deoxy-D-glucose + H2O (R06513, EC 4.2.1.46). Catalysed by dTDP-glucose 4,6-dehydratase: PMPD1_4265.
3. dTDP-4-oxo-6-deoxy-D-glucose => dTDP-4-dehydro-beta-L-rhamnose. Reaction R06514. No gene is listed for this step.
4. dTDP-4-dehydro-beta-L-rhamnose => dTDP-L-rhamnose. Reaction R02777. No gene is listed for this step.

Further reactions:
D-Glucose 1-phosphate <=> D-Glucose 6-phosphate (R08639, EC 5.4.2.2). Catalysed by phosphoglucomutase: PMPD1_1435.
1D-myo-Inositol 3-phosphate => myo-Inositol. 1D-myo-Inositol 3-phosphate + H2O <=> myo-Inositol + Orthophosphate (R01187, EC 3.1.3.25). Catalysed by myo-inositol-1(or 4)-monophosphatase: PMPD1_3315.
D-Glucose => D-Glucose 6-phosphate. ATP + D-Glucose <=> ADP + D-Glucose 6-phosphate (R00299, EC 2.7.1.2). Catalysed by glucokinase: PMPD1_3173.
